(R)-pantothenate biosynthesis in Leptospira johnsonii

Class: Cofactor biosynthesis. Proteins placed by automatic annotation (unreviewed entries).

Sub-pathway: (R)-pantoate from 3-methyl-2-oxobutanoate
Step 1 of 2: 3-methyl-2-oxobutanoate hydroxymethyltransferase (EC 2.1.2.11). Genes: panB (LPTSP1_30090, A0A2P2D5V9)
  (6R)-5,10-methylene-5,6,7,8-tetrahydrofolate + 3-methyl-2-oxobutanoate + H2O = 2-dehydropantoate + (6S)-5,6,7,8-tetrahydrofolate [RHEA:11824]
Step 2 of 2: 2-dehydropantoate 2-reductase (EC 1.1.1.169). Genes: LPTSP1_30900 (A0A2P2D609)
  (R)-pantoate + NADP(+) = 2-dehydropantoate + NADPH + H(+) [RHEA:16233]

Sub-pathway: beta-alanine from L-aspartate
Step 1 of 1: aspartate 1-decarboxylase (EC 4.1.1.11). Genes: panD (LPTSP1_09610, A0A2P2CZZ5)
  L-aspartate + H(+) = beta-alanine + CO2 [RHEA:19497]

Sub-pathway: (R)-pantothenate from (R)-pantoate and beta-alanine
Step 1 of 1: pantoate--beta-alanine ligase (AMP-forming) (EC 6.3.2.1). Genes: panC (LPTSP1_03570, A0A2P2CY96)
  (R)-pantoate + beta-alanine + ATP = (R)-pantothenate + AMP + diphosphate + H(+) [RHEA:10912]
